A KEGG organism pathway
Organism: Equus caballus (horse) (Eukaryotes > Animals > Mammals > Perissodactyla)
Derived from the reference map by orthology, which does not show that the pathway is active here.

Interactions and regulation (reference wiring, genes placed by orthology):
- Key: -> activation, -| inhibition, => induced expression, =| repressed expression, --- binding, -+- dissociation, ..> indirect effect, -/- lost interaction, ... state change.
- TGFB1 group (TGFB1, TGFB2, TGFB3, 111771316 [TGFB2]) -> TGFBR1/TGFBR2
- TGFBR1/TGFBR2 -> SMAD2/SMAD3
- SMAD2/SMAD3 => CDKN2B
- CDKN2B -| the complex of CDK4/CDK6 + CCND1/CCND2/CCND3
- the complex of CDK4/CDK6 + CCND1/CCND2/CCND3 -| RB1/RBL1/RBL2 (phosphorylation)
- RB1/RBL1/RBL2 -| E2F1 group (E2F1, E2F2, E2F3, E2F4, E2F5)
- E2F1 group => MYBL2; FOXM1
- MYBL2 --- LIN9 group (LIN9, LIN37, LIN52, LIN54, RBBP4)
- FOXM1 --- LIN9 group
- CDK4/CDK6 --- CCND1/CCND2/CCND3
- PIK3CD group (PIK3CD, PIK3CB, PIK3CA, PIK3R1, PIK3R3, PIK3R2) -| FOXO1/FOXO3 (indirect effect)
- FOXO1/FOXO3 --- SMAD2/SMAD3
- EQMHCB2 group (EQMHCB2, EQMHCC1, MHCB3, EQMCE1, MHCX1, 100049798 [MHC1], 100050473 [MHC1], 100050706 [MHC1], 100051657 [MHC1], 100053918 [MHC1], 100054114 [MHC1], 100054397 [MHC1], 100054448 [MHC1], 100056062 [MHC1], 100056099 [MHC1], 100056182 [MHC1], 100056231 [MHC1], 100056309 [MHC1], 100057920 [MHC1], 100059994 [MHC1], 100060096 [MHC1]) => CDKN1A (indirect effect)
- CDKN1A -| the complex of CDK2 + CCNE1/CCNE2
- the complex of CDK2 + CCNE1/CCNE2 -| RB1/RBL1/RBL2 (phosphorylation)
- SIRT1 -| FOXO3
- FOXO3 => CDKN1A
- CDKN1A -| the complex of CDK2 + CCNA2/CCNA1; the complex of CDK2 + CCNE1/CCNE2; the complex of CDK4/CDK6 + CCND1/CCND2/CCND3
- the complex of CDK4/CDK6 + CCND1/CCND2/CCND3 -| RB1/RBL1/RBL2 (phosphorylation)
- the complex of CDK2 + CCNE1/CCNE2 -| RB1/RBL1/RBL2 (phosphorylation)
- the complex of CDK2 + CCNA2/CCNA1 -> MYBL2 (phosphorylation)
- PTEN -| Phosphatidylinositol-3,4,5-trisphosphate
- Phosphatidylinositol-3,4,5-trisphosphate -> AKT3/AKT1/AKT2
- AKT3/AKT1/AKT2 -| FOXO3; TSC1/TSC2 (phosphorylation)
- TSC1/TSC2 -| RHEB
- RHEB -> MTOR
- MTOR -> TP53 (indirect effect)
- TP53 => CDKN1A
- the complex of SMAD2/SMAD3 + FOXO1/FOXO3 => CDKN1A
- CDK2 --- CCNE1/CCNE2
- KRAS group (KRAS, NRAS, RRAS, RRAS2, MRAS, HRAS, 100051785 [KRAS]) -> PIK3CD group; RASSF5; RAF1; 100146270 [CDKN2A]
- KRAS group -> Hydroxyl radical/Hydrogen peroxide
- PIK3CD group -> Phosphatidylinositol-3,4,5-trisphosphate
- RASSF5 -> HIPK1 group (HIPK1, HIPK2, HIPK4, HIPK3); PPP1CC/PPP1CA/PPP1CB
- HIPK1 group -> TP53 (phosphorylation)
- PPP1CC/PPP1CA/PPP1CB -> RB1/RBL1/RBL2 (dephosphorylation)
- RAF1 -> MAP2K1/MAP2K2 (phosphorylation)
- MAP2K1/MAP2K2 -> MAPK1/MAPK3 (phosphorylation)
- MAPK1/MAPK3 -> ETS1; MAPK12 group (MAPK12, MAPK11, MAPK14, MAPK13) (phosphorylation)
- ETS1 => 100146270 [CDKN2A]
- 100146270 [CDKN2A] -| the complex of CDK4/CDK6 + CCND1/CCND2/CCND3
- MAPK12 group -> TP53; 100146270 [CDKN2A] (phosphorylation)
- TP53 -> GADD45G/GADD45B/GADD45A
- GADD45G/GADD45B/GADD45A -| the complex of CDK1 + CCNB1/CCNB2/CCNB3
- 100146270 [CDKN2A] -| MDM2
- MDM2 -| TP53
- Hydroxyl radical/Hydrogen peroxide -> MAP2K3/MAP2K6
- MAP2K3/MAP2K6 -> MAPK12 group (phosphorylation)
- MYC -> 100146270 [CDKN2A]
- the complex of RASSF5 + FBXW11/BTRC -| MDM2
- the complex of MRE11 + RAD50 + NBN --- RAD50
- the complex of MRE11 + RAD50 + NBN -> ATM (phosphorylation)
- ATM -| SQSTM1
- ATM -> CHEK2 (phosphorylation)
- CHEK2 -> TP53 (phosphorylation)
- SQSTM1 -| GATA4
- GATA4 => TRAF3IP2; IL1A
- IL1A -> NFKB1/RELA (indirect effect)
- TRAF3IP2 -> NFKB1/RELA (indirect effect)
- the complex of RAD9A/RAD9B + RAD1 + HUS1 --- RAD1
- the complex of RAD9A/RAD9B + RAD1 + HUS1 -> ATR (phosphorylation)
- ATR -> CHEK1 (phosphorylation)
- ATR -| SQSTM1
- CHEK1 -> TP53 (phosphorylation)
- CHEK1 -| CDC25A (phosphorylation)
- CDC25A -> the complex of CDK1 + CCNB1/CCNB2/CCNB3; the complex of CDK2 + CCNE1/CCNE2; the complex of CDK4/CDK6 + CCND1/CCND2/CCND3
- the complex of CDK2 + CCNE1/CCNE2 -| RB1/RBL1/RBL2 (phosphorylation)
- the complex of CDK4/CDK6 + CCND1/CCND2/CCND3 -| RB1/RBL1/RBL2 (phosphorylation)
- SIRT1 -| TP53
- CDK2 --- CCNA2/CCNA1
- CDK1 --- CCNB1/CCNB2/CCNB3
- Sirolimus -| MTOR
- MTOR -| EIF4EBP1 (phosphorylation)
- MAPKAPK2/102147500 [MAPKAPK2] -| ZFP36L1/ZFP36L2 (phosphorylation)
- Calcium cation -> CALML4 group (CALML4, CALML5, CALM1, CALML6, CALM3, CALM2, 100070422 [CALM]); CAPN1/CAPN2
- CAPN1/CAPN2 -> IL1A
- CALML4 group -> PPP3CC group (PPP3CC, PPP3CA, PPP3CB, PPP3R1, PPP3R2)
- PPP3CC group -> NFATC1 group (NFATC1, NFATC2, NFATC3, NFATC4) (dephosphorylation)
- SLC25A4 group (SLC25A4, SLC25A5, SLC25A31, SLC25A6) --- the complex of SLC25A4 group + VDAC1/VDAC2/VDAC3 + PPID

Genes:
- SMAD2 (100033843): mothers against decapentaplegic homolog 2 isoform X1 [K04500]
- SMAD3 (100033845): mothers against decapentaplegic homolog 3 isoform X1 [K23605]
- TGFBR2 (100033860): TGF-beta receptor type-2 [K04388; EC 2.7.11.30]
- TGFB1 (100033900): transforming growth factor beta-1 precursor [K13375]
- SERPINE1 (100033931): plasminogen activator inhibitor 1 [K03982]
- TGFBR1 (100034117): TGF-beta receptor type-1 isoform X1 [K04674; EC 2.7.11.30]
- CDKN2B (100034122): cyclin-dependent kinase 4 inhibitor B [K04685]
- IGFBP3 (100034155): insulin-like growth factor-binding protein 3 [K10138]
- IL6 (100034196): interleukin-6 precursor [K05405]
- EQMHCB2 (100034210): MHC class I heavy chain precursor [K06751]
- EQMHCC1 (100034211): MHC class I heavy chain precursor [K06751]
- MHCB3 (100034212): MHC class I heavy chain precursor [K06751]
- CXCL8 (100037400): interleukin-8 precursor [K10030]
- 100049798: class I histocompatibility antigen, Gogo-OKO alpha chain isoform X12 [K06751]
- VDAC3 (100050036): voltage-dependent anion-selective channel protein 3 [K15041]
- CCNB1 (100050093): G2/mitotic-specific cyclin-B1 [K05868]
- PIK3R1 (100050227): phosphatidylinositol 3-kinase regulatory subunit alpha isoform X3 [K02649]
- TGFB2 (100050377): transforming growth factor beta-2 isoform X2 [K13376]
- 100050473: class I histocompatibility antigen, Gogo-B*0103 alpha chain isoform X1 [K06751]
- FOXO1 (100050481): forkhead box protein O1 [K07201]
- EQMCE1 (100050550): MHC class I antigen 3.7 precursor [K06751]
- 100050706: saoe class I histocompatibility antigen, A alpha chain isoform X1 [K06751]
- SLC25A4 (100050762): ADP/ATP translocase 1 [K05863]
- FOXM1 (100050775): forkhead box protein M1 isoform X4 [K09406]
- LIN52 (100050909): protein lin-52 homolog isoform X3 [K21775]
- NBN (100050939): nibrin isoform X1 [K10867]
- RASSF5 (100051000): ras association domain-containing protein 5 isoform X2 [K08015]
- CDK4 (100051005): cyclin-dependent kinase 4 isoform X2 [K02089; EC 2.7.11.22]
- CAPN1 (100051106): calpain-1 catalytic subunit [K01367; EC 3.4.22.52]
- RAF1 (100051110): RAF proto-oncogene serine/threonine-protein kinase isoform X1 [K04366; EC 2.7.11.1]
- CCND2 (100051150): G1/S-specific cyclin-D2 [K10151]
- CACNA1D (100051186): voltage-dependent L-type calcium channel subunit alpha-1D isoform X1 [K04851]
- MTOR (100051341): serine/threonine-protein kinase mTOR isoform X3 [K07203; EC 2.7.11.1]
- LIN37 (100051603): protein lin-37 homolog isoform X1 [K21774]
- PIK3CD (100051623): phosphatidylinositol 4,5-bisphosphate 3-kinase catalytic subunit delta isoform isoform X1 [K00922; EC 2.7.1.153]
- 100051657: 7-51 putative nonclassical MHC class I antigen precursor [K06751]
- PIK3CB (100051753): phosphatidylinositol 4,5-bisphosphate 3-kinase catalytic subunit beta isoform [K00922; EC 2.7.1.153]
- TGFB3 (100051765): transforming growth factor beta-3 [K13377]
- 100051785: LOW QUALITY PROTEIN: GTPase KRas-like [K07827]
- CDK2 (100051790): cyclin-dependent kinase 2 isoform X2 [K02206; EC 2.7.11.22]
- MDM2 (100052084): E3 ubiquitin-protein ligase Mdm2 isoform X1 [K06643; EC 2.3.2.27]
- PIK3R3 (100052122): phosphatidylinositol 3-kinase regulatory subunit gamma isoform X1 [K02649]
- LIN54 (100052135): protein lin-54 homolog isoform X3 [K21776]
- E2F3 (100052248): transcription factor E2F3 isoform X1 [K06620]
- NFATC2 (100052657): nuclear factor of activated T-cells, cytoplasmic 2 isoform X4 [K17332]
- CALML4 (100052798): calmodulin-like protein 4 isoform X2 [K02183]
- ITPR1 (100052808): inositol 1,4,5-trisphosphate receptor type 1 isoform X1 [K04958]
- ITPR3 (100053019): inositol 1,4,5-trisphosphate receptor type 3 isoform X1 [K04960]
- MAP2K6 (100053056): dual specificity mitogen-activated protein kinase kinase 6 isoform X1 [K04433; EC 2.7.12.2]
- E2F4 (100053119): transcription factor E2F4 isoform X1 [K04682]
- MAP2K3 (100053481): dual specificity mitogen-activated protein kinase kinase 3 [K04432; EC 2.7.12.2]
- NFATC3 (100053856): nuclear factor of activated T-cells, cytoplasmic 3 isoform X1 [K17333]
- CCNE1 (100053882): G1/S-specific cyclin-E1 [K06626]
- 100053918: HLA class I histocompatibility antigen, B-46 alpha chain isoform X2 [K06751]
- RAD1 (100053946): cell cycle checkpoint protein RAD1 isoform X1 [K02830; EC 3.1.11.2]
- 100054114: HLA class I histocompatibility antigen, alpha chain G isoform X1 [K06751]
- NFATC4 (100054213): nuclear factor of activated T-cells, cytoplasmic 4 isoform X1 [K17334]
- 100054397: saoe class I histocompatibility antigen, A alpha chain [K06751]
- CCNB2 (100054413): G2/mitotic-specific cyclin-B2 [K21770]
- 100054448: HLA class I histocompatibility antigen, alpha chain G isoform X3 [K06751]
- AKT3 (100054961): RAC-gamma serine/threonine-protein kinase isoform X1 [K04456; EC 2.7.11.1]
- GADD45G (100054996): growth arrest and DNA damage-inducible protein GADD45 gamma [K04402]
- CAPN2 (100055184): calpain-2 catalytic subunit [K03853; EC 3.4.22.53]
- CCNE2 (100055302): G1/S-specific cyclin-E2 isoform X1 [K06626]
- HRAS (100055481): GTPase HRas isoform X1 [K02833]
- MAPKAPK2 (100055510): LOW QUALITY PROTEIN: MAP kinase-activated protein kinase 2 [K04443; EC 2.7.11.1]
- RRAS (100055781): ras-related protein R-Ras [K07829]
- 100056062: MHC class I antigen 9.2 precursor [K06751]
- 100056099: HLA class I histocompatibility antigen, alpha chain G isoform X1 [K06751]
- E2F5 (100056139): LOW QUALITY PROTEIN: transcription factor E2F5 [K04682]
- 100056182: HLA class I histocompatibility antigen, B-40 alpha chain isoform X1 [K06751]
- 100056231: saoe class I histocompatibility antigen, A alpha chain-like [K06751]
- MAPK12 (100056239): mitogen-activated protein kinase 12 [K04441; EC 2.7.11.24]
- MAPK11 (100056278): mitogen-activated protein kinase 11 isoform X1 [K04441; EC 2.7.11.24]
- 100056309: HLA class I histocompatibility antigen, B-15 alpha chain-like [K06751]
- MHCX1 (100056391): MHC class I antigen 3.5 precursor [K06751]
- RB1 (100057080): retinoblastoma-associated protein isoform X1 [K06618]
- CALML5 (100057133): calmodulin-like protein 5 [K02183]
- PPP3CC (100057357): serine/threonine-protein phosphatase 2B catalytic subunit gamma isoform isoform X1 [K04348; EC 3.1.3.16]
- RELA (100057483): transcription factor p65 [K04735]
- MAPK1 (100057701): mitogen-activated protein kinase 1 isoform X2 [K04371; EC 2.7.11.24]
- E2F2 (100057866): transcription factor E2F2 isoform X2 [K09389]
- EIF4EBP1 (100057875): eukaryotic translation initiation factor 4E-binding protein 1 [K07205]
- 100057920: HLA class I histocompatibility antigen, Cw-12 alpha chain isoform X2 [K06751]
- PIK3CA (100058141): phosphatidylinositol 4,5-bisphosphate 3-kinase catalytic subunit alpha isoform isoform X1 [K00922; EC 2.7.1.153]
- PPP1CC (100058160): serine/threonine-protein phosphatase PP1-gamma catalytic subunit [K06269; EC 3.1.3.16]
- LIN9 (100058310): protein lin-9 homolog isoform X1 [K21773]
- SLC25A5 (100059103): ADP/ATP translocase 2 [K05863]
- RAD9A (100059194): cell cycle checkpoint control protein RAD9A isoform X1 [K10994; EC 3.1.11.2]
- PPP1CA (100059233): serine/threonine-protein phosphatase PP1-alpha catalytic subunit [K06269; EC 3.1.3.16]
- CHEK2 (100059288): serine/threonine-protein kinase Chk2 isoform X1 [K06641; EC 2.7.11.1]
- HIPK1 (100059354): homeodomain-interacting protein kinase 1 isoform X1 [K08826; EC 2.7.11.1]
- NRAS (100059469): GTPase NRas [K07828]
- GADD45B (100059768): growth arrest and DNA damage-inducible protein GADD45 beta [K04402]
- 100059994: HLA class I histocompatibility antigen, B-15 alpha chain isoform X1 [K06751]
- 100060096: H-2 class I histocompatibility antigen, Q9 alpha chain-like [K06751]
- RBL2 (100060431): retinoblastoma-like protein 2 isoform X2 [K16332]
- MRE11 (100060936): double-strand break repair protein MRE11 isoform X2 [K10865]
- AKT1 (100061130): RAC-alpha serine/threonine-protein kinase isoform X1 [K04456; EC 2.7.11.1]
- CDK6 (100061625): cyclin-dependent kinase 6 isoform X1 [K02091; EC 2.7.11.22]
- ATM (100061765): serine-protein kinase ATM [K04728; EC 2.7.11.1]
- PPID (100061820): peptidyl-prolyl cis-trans isomerase D [K05864; EC 5.2.1.8]
- PPP3R1 (100061874): calcineurin subunit B type 1 [K06268]
- TP53 (100062044): cellular tumor antigen p53 [K04451]
- PTEN (100062388): phosphatidylinositol 3,4,5-trisphosphate 3-phosphatase and dual-specificity protein phosphatase PTEN [K01110; EC 3.1.3.16, 3.1.3.48, 3.1.3.67]
- ATR (100062529): serine/threonine-protein kinase ATR isoform X1 [K06640; EC 2.7.11.1]
- CALM1 (100062752): calmodulin-1 [K02183]
- VDAC1 (100062974): voltage-dependent anion-selective channel protein 1 [K05862]
- CCNB3 (100063155): G2/mitotic-specific cyclin-B3 [K21771]
- MAP2K2 (100063190): dual specificity mitogen-activated protein kinase kinase 2 [K04369; EC 2.7.12.2]
- RAD50 (100063198): DNA repair protein RAD50 [K10866; EC 3.6.-.-]
- MAPK14 (100063532): mitogen-activated protein kinase 14 isoform X1 [K04441; EC 2.7.11.24]
- ZFP36L1 (100063597): mRNA decay activator protein ZFP36L1 [K18753]
- CDKN1A (100064022): cyclin-dependent kinase inhibitor 1 [K06625]
- CDC25A (100064223): M-phase inducer phosphatase 1 [K06645; EC 3.1.3.48]
- VDAC2 (100064276): voltage-dependent anion-selective channel protein 2 [K15040]
- CHEK1 (100064353): serine/threonine-protein kinase Chk1 [K02216; EC 2.7.11.1]
- RHEB (100064440): GTP-binding protein Rheb [K07208]
- KRAS (100064473): GTPase KRas isoform X1 [K07827]
- CALML6 (100064482): LOW QUALITY PROTEIN: calmodulin-like protein 6 [K02183]
- ITPR2 (100064557): inositol 1,4,5-trisphosphate receptor type 2 isoform X1 [K04959]
- ETS1 (100064559): protein C-ets-1 isoform X2 [K02678]
- AKT2 (100064671): RAC-beta serine/threonine-protein kinase [K04456; EC 2.7.11.1]
- HIPK2 (100064748): homeodomain-interacting protein kinase 2 isoform X1 [K08826; EC 2.7.11.1]
- MRAS (100064781): ras-related protein M-Ras isoform X1 [K07831]
- IL1A (100064969): interleukin-1 alpha precursor [K04383]
- GATA4 (100065126): transcription factor GATA-4 isoform X4 [K09183]
- NFATC1 (100065378): nuclear factor of activated T-cells, cytoplasmic 1 isoform X1 [K04446]
- TSC2 (100065679): tuberin isoform X2 [K07207]
- MAP2K1 (100065996): dual specificity mitogen-activated protein kinase kinase 1 isoform X2 [K04368; EC 2.7.12.2]
- HUS1 (100066083): checkpoint protein HUS1 isoform X3 [K10903]
- MAPK3 (100066173): mitogen-activated protein kinase 3 [K04371; EC 2.7.11.24]
- TRPV4 (100066552): transient receptor potential cation channel subfamily V member 4 [K04973]
- FOXO3 (100066558): forkhead box protein O3 [K09408]
- CCND3 (100066590): G1/S-specific cyclin-D3 isoform X3 [K10152]
- TSC1 (100066615): hamartin isoform X1 [K07206]
- TRAF3IP2 (100066812): adapter protein CIKS isoform X1 [K21124]
- SQSTM1 (100067231): sequestosome-1 isoform X1 [K14381]
- PPP3CA (100067434): serine/threonine-protein phosphatase 2B catalytic subunit alpha isoform isoform X4 [K04348; EC 3.1.3.16]
- NFKB1 (100067894): nuclear factor NF-kappa-B p105 subunit isoform X4 [K02580]
- HIPK4 (100068062): homeodomain-interacting protein kinase 4 [K08826; EC 2.7.11.1]
- MYC (100068097): myc proto-oncogene protein [K04377]
- ZFP36L2 (100069189): mRNA decay activator protein ZFP36L2 [K18753]
- E2F1 (100069192): transcription factor E2F1 [K17454]
- RBL1 (100069786): retinoblastoma-like protein 1 isoform X1 [K04681]
- FBXW11 (100069972): F-box/WD repeat-containing protein 11 isoform X3 [K03362]
- RBBP4 (100070175): histone-binding protein RBBP4 isoform X1 [K10752]
- BTRC (100070200): F-box/WD repeat-containing protein 1A isoform X1 [K03362]
- 100070422: calmodulin-like protein 3 [K02183]
- MYBL2 (100070694): myb-related protein B [K21769]
- PPP1CB (100071067): serine/threonine-protein phosphatase PP1-beta catalytic subunit [K06269; EC 3.1.3.16]
- CALM3 (100071150): calmodulin-3 [K02183]
- RRAS2 (100071586): ras-related protein R-Ras2 isoform X1 [K07830]
- SLC25A31 (100071908): ADP/ATP translocase 4 [K05863]
- CCNA2 (100072219): cyclin-A2 [K06627]
- CDK1 (100072299): cyclin-dependent kinase 1 [K02087; EC 2.7.11.22, 2.7.11.23]
- SIRT1 (100072571): NAD-dependent protein deacetylase sirtuin-1 isoform X2 [K11411; EC 2.3.1.286]
- MCU (100072824): calcium uniporter protein, mitochondrial [K20858]
- PPP3CB (100072862): serine/threonine-protein phosphatase 2B catalytic subunit beta isoform isoform X1 [K04348; EC 3.1.3.16]
- SLC25A6 (100146128): ADP/ATP translocase 3 [K05863]
- 100146270: cyclin-dependent kinase inhibitor 2A [K06621]
- PIK3R2 (100146348): phosphatidylinositol 3-kinase regulatory subunit beta [K02649]
- CCNA1 (100147188): cyclin-A1 [K06627]
- RAD9B (100147205): cell cycle checkpoint control protein RAD9B isoform X1 [K10995]
- CALM2 (100629145): calmodulin-2 [K02183]
- GADD45A (100630299): growth arrest and DNA damage-inducible protein GADD45 alpha [K04402]
- 102147500: MAP kinase-activated protein kinase 2 [K04443; EC 2.7.11.1]
- PPP3R2 (102148270): calcineurin subunit B type 2 [K06268]
- CCND1 (102149114): G1/S-specific cyclin-D1 [K04503]
- TRPM7 (102149157): transient receptor potential cation channel subfamily M member 7 isoform X1 [K04982; EC 2.7.11.1]
- HIPK3 (106781398): homeodomain-interacting protein kinase 3 [K08826; EC 2.7.11.1]
- MAPK13 (106782258): mitogen-activated protein kinase 13 [K04441; EC 2.7.11.24]
- 111771316: transforming growth factor beta-2-like isoform X1 [K13376]

Compounds on the reference map, across all species:
Hydrogen peroxide; Calcium cation; Phosphatidylinositol-3,4,5-trisphosphate; Sirolimus; Hydroxyl radical

This pathway is Cellular senescence - Equus caballus (horse).
KEGG pathway ecb04218
Class: Cellular Processes > Cell growth and death

Cellular senescence is a state of irreversible cellular arrest and can be triggered by a number of factors, such as telomere shortening, oncogene activation, irradiation, DNA damage and oxidative stress. It is characterized by enlarged flattened morphology, senescence-associated beta-galactosidase (SA-b-gal) activity, secretion of inflammatory cytokines, growth factors and matrix metalloproteinases, as part of the senescence-associated secretory phenotype (SASP). Cellular senescence is functionally associated with many biological processes including aging, tumor suppression, placental biology, embryonic development, and wound healing.

Related pathways:
- Calcium signaling pathway; FoxO signaling pathway; Cell cycle; p53 signaling pathway; mTOR signaling pathway

References:
- Munoz-Espin D and Serrano M. Cellular senescence: from physiology to pathology. Nat Rev Mol Cell Biol 15:482-96 (2014) doi:10.1038/nrm3823
- Childs BG et al. Cellular senescence in aging and age-related disease: from mechanisms to therapy. Nat Med 21:1424-35 (2015) doi:10.1038/nm.4000
- Sharpless NE and Sherr CJ. Forging a signature of in vivo senescence. Nat Rev Cancer 15:397-408 (2015) doi:10.1038/nrc3960
- Fridlyanskaya I et al. Senescence as a general cellular response to stress: A mini-review. Exp Gerontol 72:124-8 (2015) doi:10.1016/j.exger.2015.09.021
- Lujambio A. To clear, or not to clear (senescent cells)? That is the question. Bioessays 38 Suppl 1:S56-64 (2016) doi:10.1002/bies.201670910
- Di Mitri D and Alimonti A. Non-Cell-Autonomous Regulation of Cellular Senescence in Cancer. Trends Cell Biol 26:215-26 (2016) doi:10.1016/j.tcb.2015.10.005
- Francica P et al. Senescence as biologic endpoint following pharmacological targeting of receptor tyrosine kinases in cancer. Biochem Pharmacol 126:1-12 (2017) doi:10.1016/j.bcp.2016.08.022
- Bartling B. Cellular senescence in normal and premature lung aging. Z Gerontol Geriatr 46:613-22 (2013) doi:10.1007/s00391-013-0543-3
- Munoz-Espin D et al. Programmed cell senescence during mammalian embryonic development. Cell 155:1104-18 (2013) doi:10.1016/j.cell.2013.10.019
- Herranz N et al. TORn about SASP regulation. Cell Cycle 14:3771-2 (2015) doi:10.1080/15384101.2015.1105694
- Martin N and Bernard D. Calcium signaling and cellular senescence. Cell Calcium S0143-4160(17)30049-0 (2017) doi:10.1016/j.ceca.2017.04.001
- Farfariello V et al. Calcium homeostasis in cancer: A focus on senescence. Biochim Biophys Acta 1853:1974-9 (2015) doi:10.1016/j.bbamcr.2015.03.005
- McCarthy DA et al. Redox control of the senescence regulator interleukin-1alpha and the secretory phenotype. J Biol Chem 288:32149-59 (2013) doi:10.1074/jbc.M113.493841
- Donninger H et al. Ras signaling through RASSF proteins. Semin Cell Dev Biol 58:86-95 (2016) doi:10.1016/j.semcdb.2016.06.007
- Barnoud T et al. The role of the NORE1A tumor suppressor in Oncogene-Induced Senescence. Cancer Lett 400:30-36 (2017) doi:10.1016/j.canlet.2017.04.030
- Kang C et al. The DNA damage response induces inflammation and senescence by inhibiting autophagy of GATA4. Science 349:aaa5612 (2015) doi:10.1126/science.aaa5612
- Cao X and Li M. A New Pathway for Senescence Regulation. Genomics Proteomics Bioinformatics 13:333-5 (2015) doi:10.1016/j.gpb.2015.11.002
- Gire V and Dulic V. Senescence from G2 arrest, revisited. Cell Cycle 14:297-304 (2015) doi:10.1080/15384101.2014.1000134
- Mowla SN et al. Cellular senescence and aging: the role of B-MYB. Aging Cell 13:773-9 (2014) doi:10.1111/acel.12242
- Yao H et al. SIRT1 protects against emphysema via FOXO3-mediated reduction of premature senescence in mice. J Clin Invest 122:2032-45 (2012) doi:10.1172/JCI60132
- Hwang JW et al. Redox regulation of SIRT1 in inflammation and cellular senescence. Free Radic Biol Med 61:95-110 (2013) doi:10.1016/j.freeradbiomed.2013.03.015
